A KEGG organism pathway
Organism: Macrococcus animalis (Prokaryotes > Bacteria > Bacilli > Macrococcus)
The steps and any description are KEGG's general ones. This genome's genes are matched to them by orthology.
Only part of this genome's gene assignments is listed here.

Reactions
- Nicotinate D-ribonucleotide <=> Deamino-NAD+. ATP + Nicotinate D-ribonucleotide <=> Diphosphate + Deamino-NAD+ (R03005, EC 2.7.7.18). Catalysed by nicotinate-nucleotide adenylyltransferase: nadD (ACMGE9_11340).
- Deamino-NAD+ => NAD+. ATP + Deamino-NAD+ + Ammonia <=> AMP + Diphosphate + NAD+ (R00189, EC 6.3.1.5). Catalysed by NAD+ synthase: nadE (ACMGE9_08790).
- Succinate semialdehyde => Succinate. Succinate semialdehyde + NAD+ + H2O <=> Succinate + NADH + H+ (R00713, EC 1.2.1.16). Catalysed by succinate-semialdehyde dehydrogenase / glutarate-semialdehyde dehydrogenase: ACMGE9_05550.
- Succinate semialdehyde => Succinate. Succinate semialdehyde + NADP+ + H2O <=> Succinate + NADPH + H+ (R00714, EC 1.2.1.16, 1.2.1.79). Catalysed by succinate-semialdehyde dehydrogenase / glutarate-semialdehyde dehydrogenase: ACMGE9_05550.
- Nicotinate D-ribonucleoside <=> Nicotinate. Nicotinate D-ribonucleoside + Orthophosphate <=> Nicotinate + alpha-D-Ribose 1-phosphate + H+ (R02295, EC 2.4.2.1). Catalysed by purine-nucleoside phosphorylase: deoD (ACMGE9_05710).
- Nicotinamide D-ribonucleotide <=> NAD+. ATP + Nicotinamide D-ribonucleotide <=> Diphosphate + NAD+ (R00137, EC 2.7.7.18). Catalysed by nicotinate-nucleotide adenylyltransferase: nadD.
- Nicotinamide-beta-riboside <=> Nicotinamide. Nicotinamide-beta-riboside + Orthophosphate <=> Nicotinamide + alpha-D-Ribose 1-phosphate (R02294, EC 2.4.2.1). Catalysed by purine-nucleoside phosphorylase: deoD.

The pathway described above: Nicotinate and nicotinamide metabolism - Macrococcus animalis
KEGG pathway manm00760
Class: Metabolism > Metabolism of cofactors and vitamins
